Pyrimidine metabolism - Ignicoccus islandicus
KEGG pathway iis00240
Organism: Ignicoccus islandicus (Prokaryotes > Archaea > Thermoproteota > Ignicoccus)
Genes are placed on KEGG's reference pathway by orthology. The organism may not use every step.
Class: Metabolism > Nucleotide metabolism

## De novo pyrimidine biosynthesis, glutamine (+ PRPP) => UMP (module M00051, complete in this genome)
1) L-Glutamine => Carbamoyl phosphate. 2 ATP + L-Glutamine + HCO3- + H2O <=> 2 ADP + Orthophosphate + L-Glutamate + Carbamoyl phosphate (R00575, EC 6.3.5.5). Catalysed by carbamoyl-phosphate synthase large subunit: EYM_04715; carbamoyl-phosphate synthase small subunit: EYM_04720.
2) Carbamoyl phosphate => N-Carbamoyl-L-aspartate. Carbamoyl phosphate + L-Aspartate <=> Orthophosphate + N-Carbamoyl-L-aspartate (R01397, EC 2.1.3.2). Catalysed by aspartate carbamoyltransferase catalytic subunit: EYM_04175; aspartate carbamoyltransferase regulatory subunit: EYM_04180.
3) N-Carbamoyl-L-aspartate <=> (S)-Dihydroorotate. (S)-Dihydroorotate + H2O <=> N-Carbamoyl-L-aspartate (R01993, EC 3.5.2.3). Catalysed by dihydroorotase: pyrC (EYM_00340).
4) (S)-Dihydroorotate <=> Orotate. (S)-Dihydroorotate + NAD+ <=> Orotate + H+ + NADH (R01869, EC 1.3.1.14). Catalysed by dihydroorotate dehydrogenase electron transfer subunit: EYM_04185; dihydroorotate dehydrogenase (NAD+) catalytic subunit: EYM_00095.
5) Orotate + 5-Phospho-alpha-D-ribose 1-diphosphate <=> Orotidine 5'-phosphate. Orotidine 5'-phosphate + Diphosphate <=> Orotate + 5-Phospho-alpha-D-ribose 1-diphosphate (R01870, EC 2.4.2.10). Catalysed by orotate phosphoribosyltransferase: EYM_05245.
6) Orotidine 5'-phosphate => UMP. Orotidine 5'-phosphate <=> UMP + CO2 (R00965, EC 4.1.1.23). Catalysed by orotidine-5'-phosphate decarboxylase: EYM_06075.

## Pyrimidine ribonucleotide biosynthesis, UMP => UDP/UTP,CDP/CTP (module M00052, complete in this genome)
1) UMP <=> UDP. ATP + UMP <=> ADP + UDP (R00158, EC 2.7.4.22). Catalysed by uridylate kinase: EYM_07740.
2) UDP <=> UTP. ATP + UDP <=> ADP + UTP (R00156, EC 2.7.4.6). Catalysed by nucleoside-diphosphate kinase: EYM_07780.
3) UTP => CTP. ATP + UTP + Ammonia <=> ADP + Orthophosphate + CTP (R00571, EC 6.3.4.2). Catalysed by CTP synthase: pyrG (EYM_04870). Alternatively: ATP + UTP + L-Glutamine + H2O <=> ADP + Orthophosphate + CTP + L-Glutamate (R00573, EC 6.3.4.2). Catalysed by CTP synthase: pyrG.
4) CTP <=> CDP. ATP + CDP <=> ADP + CTP (R00570, EC 2.7.4.6). Catalysed by nucleoside-diphosphate kinase: EYM_07780.

## Pyrimidine deoxyribonucleotide biosynthesis, UDP => dTTP (module M00938, partly present)
1) UDP => dUDP. Reaction R02018. No gene is listed for this step.
2) dUDP <=> dUTP. ATP + dUDP <=> ADP + dUTP (R02331, EC 2.7.4.6). Catalysed by nucleoside-diphosphate kinase: EYM_07780.
3) dUTP => dUMP. dUTP + H2O <=> dUMP + Diphosphate (R02100, EC 3.6.1.23). Catalysed by dUTP diphosphatase: EYM_01545.
4) dUMP => dTMP. 5,10-Methylenetetrahydrofolate + dUMP + NADPH + H+ <=> Tetrahydrofolate + dTMP + NADP+ (R06613, EC 2.1.1.148). Catalysed by thymidylate synthase (FAD): EYM_00795.
5) dTMP => dTDP. Reaction R02094. No gene is listed for this step.
6) dTDP <=> dTTP. ATP + dTDP <=> ADP + dTTP (R02093, EC 2.7.4.6). Catalysed by nucleoside-diphosphate kinase: EYM_07780.

## Further reactions
* Uridine => UMP. ATP + Uridine <=> ADP + UMP (R00964, EC 2.7.1.48). Catalysed by uridine kinase: EYM_00700.
* Uridine => UMP. UTP + Uridine <=> UDP + UMP (R00967). Catalysed by uridine kinase: EYM_00700.
* Uridine => UMP. GTP + Uridine <=> GDP + UMP (R00968, EC 2.7.1.48). Catalysed by uridine kinase: EYM_00700.
* Uridine => UMP. ITP + Uridine <=> IDP + UMP (R00970). Catalysed by uridine kinase: EYM_00700.
* Uridine => UMP. dGTP + Uridine <=> dGDP + UMP (R01880). Catalysed by uridine kinase: EYM_00700.
* Uridine => UMP. dTTP + Uridine <=> dTDP + UMP (R02097). Catalysed by uridine kinase: EYM_00700.
* Uridine => UMP. dCTP + Uridine <=> dCDP + UMP (R02327). Catalysed by uridine kinase: EYM_00700.
* Uridine => UMP. dUTP + Uridine <=> dUDP + UMP (R02332). Catalysed by uridine kinase: EYM_00700.
* UTP => dUTP. UTP + Formate <=> dUTP + CO2 + H2O (R11635, EC 1.1.98.6). Catalysed by ribonucleoside-triphosphate reductase (formate): EYM_03170.
* Cytidine => CMP. ATP + Cytidine <=> ADP + CMP (R00513, EC 2.7.1.48). Catalysed by uridine kinase: EYM_00700.
* Cytidine => CMP. UTP + Cytidine <=> UDP + CMP (R00516). Catalysed by uridine kinase: EYM_00700.
* CMP <=> CDP. ATP + CMP <=> ADP + CDP (R00512, EC 2.7.4.25). Catalysed by CMP/dCMP kinase: EYM_07405.
* dCDP <=> dCTP. ATP + dCDP <=> ADP + dCTP (R02326, EC 2.7.4.6). Catalysed by nucleoside-diphosphate kinase: EYM_07780.
* dCMP <=> dCDP. ATP + dCMP <=> ADP + dCDP (R01665, EC 2.7.4.25). Catalysed by CMP/dCMP kinase: EYM_07405.
* 2'-Deoxy-5-hydroxymethylcytidine-5'-diphosphate => 2'-Deoxy-5-hydroxymethylcytidine-5'-triphosphate. 2'-Deoxy-5-hydroxymethylcytidine-5'-diphosphate + ATP <=> 2'-Deoxy-5-hydroxymethylcytidine-5'-triphosphate + ADP (R00139, EC 2.7.4.6). Catalysed by nucleoside-diphosphate kinase: EYM_07780.
* dCTP => dUTP. dCTP + H2O <=> dUTP + Ammonia (R02325, EC 3.5.4.13). Catalysed by dCTP deaminase: EYM_00320.
* Cytidine => CMP. GTP + Cytidine <=> GDP + CMP (R00517, EC 2.7.1.48). Catalysed by uridine kinase: EYM_00700.
* Cytidine => CMP. dATP + Cytidine <=> dADP + CMP (R01548). Catalysed by uridine kinase: EYM_00700.
* Cytidine => CMP. dGTP + Cytidine <=> dGDP + CMP (R02091). Catalysed by uridine kinase: EYM_00700.
* Cytidine => CMP. dCTP + Cytidine <=> dCDP + CMP (R02371). Catalysed by uridine kinase: EYM_00700.
* Cytidine => CMP. dUTP + Cytidine <=> dUDP + CMP (R02372). Catalysed by uridine kinase: EYM_00700.
* CTP => dCTP. CTP + Formate <=> dCTP + CO2 + H2O (R11636, EC 1.1.98.6). Catalysed by ribonucleoside-triphosphate reductase (formate): EYM_03170.

## Modules complete in this genome
* De novo pyrimidine biosynthesis, glutamine (+ PRPP) => UMP (M00051)
* Pyrimidine ribonucleotide biosynthesis, UMP => UDP/UTP,CDP/CTP (M00052)
